# One carbon pool by folate - Mizuhopecten yessoensis (Yesso scallop)
KEGG pathway myi00670
Organism: Mizuhopecten yessoensis (Yesso scallop) (Eukaryotes > Animals > other Protostomes > Mollusks)
The steps and any description are KEGG's general ones. This genome's genes are matched to them by orthology.
Class: Metabolism > Metabolism of cofactors and vitamins

[C1-unit interconversion, eukaryotes (module M00141, complete in this genome)]
1. Tetrahydrofolate <=> 5,10-Methylenetetrahydrofolate. 5,10-Methylenetetrahydrofolate + Glycine + H2O <=> Tetrahydrofolate + L-Serine (R00945, EC 2.1.2.1). Catalysed by glycine hydroxymethyltransferase: 110447502, 110452752.
2. 5,10-Methylenetetrahydrofolate <=> 5,10-Methenyltetrahydrofolate. 5,10-Methylenetetrahydrofolate + NADP+ <=> 5,10-Methenyltetrahydrofolate + NADPH (R01220, EC 1.5.1.5). Catalysed by methylenetetrahydrofolate dehydrogenase (NADP+) / methenyltetrahydrofolate cyclohydrolase / formyltetrahydrofolate synthetase: 110450445. Alternatively: 5,10-Methylenetetrahydrofolate + NAD+ <=> 5,10-Methenyltetrahydrofolate + NADH (R01218, EC 1.5.1.15). Catalysed by methylenetetrahydrofolate dehydrogenase(NAD+) / 5,10-methenyltetrahydrofolate cyclohydrolase: 110446618.
3. 5,10-Methenyltetrahydrofolate <=> 10-Formyltetrahydrofolate. 5,10-Methenyltetrahydrofolate + H2O <=> 10-Formyltetrahydrofolate + H+ (R01655, EC 3.5.4.9). Catalysed by methylenetetrahydrofolate dehydrogenase (NADP+) / methenyltetrahydrofolate cyclohydrolase / formyltetrahydrofolate synthetase: 110450445; methylenetetrahydrofolate dehydrogenase(NAD+) / 5,10-methenyltetrahydrofolate cyclohydrolase: 110446618.
4. 10-Formyltetrahydrofolate <=> Tetrahydrofolate. Tetrahydrofolate + Formate + ATP <=> ADP + Orthophosphate + 10-Formyltetrahydrofolate (R00943, EC 6.3.4.3). Catalysed by methylenetetrahydrofolate dehydrogenase (NADP+) / methenyltetrahydrofolate cyclohydrolase / formyltetrahydrofolate synthetase: 110450445.

[Further reactions]
5-Methyltetrahydrofolate <=> Tetrahydrofolate. 5-Methyltetrahydrofolate + L-Homocysteine <=> Tetrahydrofolate + L-Methionine (R00946, EC 2.1.1.13). Catalysed by 5-methyltetrahydrofolate--homocysteine methyltransferase: 110463520.
Tetrahydrofolate <=> 5,10-Methylenetetrahydrofolate. [Protein]-S8-aminomethyldihydrolipoyllysine + Tetrahydrofolate <=> Dihydrolipoylprotein + 5,10-Methylenetetrahydrofolate + Ammonia (R04125, EC 2.1.2.10). Catalysed by glycine cleavage system T protein (aminomethyltransferase): 110461700.
5,10-Methylenetetrahydrofolate => 5-Methyltetrahydrofolate. 5-Methyltetrahydrofolate + NADP+ <=> 5,10-Methylenetetrahydrofolate + NADPH + H+ (R01224, EC 1.5.1.53). Catalysed by methylenetetrahydrofolate reductase (NADPH): 110460561.
5,10-Methylenetetrahydrofolate <=> Dihydrofolate. dUMP + 5,10-Methylenetetrahydrofolate <=> Dihydrofolate + dTMP (R02101, EC 2.1.1.45). Catalysed by thymidylate synthase: 110457650.
Dihydrofolate <=> Tetrahydrofolate. Tetrahydrofolate + NAD+ <=> Dihydrofolate + NADH + H+ (R00936, EC 1.5.1.3). Catalysed by dihydrofolate reductase: 110466917, 110466922, 110447015.
Dihydrofolate <=> Tetrahydrofolate. Tetrahydrofolate + NADP+ <=> Dihydrofolate + NADPH + H+ (R00939, EC 1.5.1.3). Catalysed by dihydrofolate reductase: 110466917, 110466922, 110447015.
5,10-Methenyltetrahydrofolate => Folinic acid. Folinic acid <=> 5,10-Methenyltetrahydrofolate + H2O (R02300, EC 2.1.2.10). Catalysed by glycine cleavage system T protein (aminomethyltransferase): 110461700.
Folinic acid => 5,10-Methenyltetrahydrofolate. ATP + Folinic acid + H+ <=> ADP + Orthophosphate + 5,10-Methenyltetrahydrofolate (R02301, EC 6.3.3.2). Catalysed by 5-formyltetrahydrofolate cyclo-ligase: 110462568.
5,10-Methenyltetrahydrofolate <=> 5-Formiminotetrahydrofolate. 5-Formiminotetrahydrofolate + H+ <=> 5,10-Methenyltetrahydrofolate + Ammonia (R02302, EC 4.3.1.4). Catalysed by glutamate formiminotransferase / formiminotetrahydrofolate cyclodeaminase: 110465531.
5-Formiminotetrahydrofolate <=> Tetrahydrofolate. 5-Formiminotetrahydrofolate + L-Glutamate <=> Tetrahydrofolate + N-Formimino-L-glutamate (R02287, EC 2.1.2.5). Catalysed by glutamate formiminotransferase / formiminotetrahydrofolate cyclodeaminase: 110465531.
5,10-Methenyltetrahydrofolate => Tetrahydrofolate. 5'-Phosphoribosylglycinamide + 5,10-Methenyltetrahydrofolate + H2O <=> 5'-Phosphoribosyl-N-formylglycinamide + Tetrahydrofolate (R04326, EC 2.1.2.2). Catalysed by phosphoribosylamine--glycine ligase / phosphoribosylglycinamide formyltransferase / phosphoribosylformylglycinamidine cyclo-ligase: 110459783.
Folinic acid => Tetrahydrofolate. Folinic acid + L-Glutamate <=> Tetrahydrofolate + N-Formyl-L-glutamate (R03189, EC 2.1.2.5). Catalysed by glutamate formiminotransferase / formiminotetrahydrofolate cyclodeaminase: 110465531.
10-Formyltetrahydrofolate => Tetrahydrofolate. 10-Formyltetrahydrofolate + NADP+ + H2O <=> Tetrahydrofolate + CO2 + NADPH + H+ (R00941, EC 1.5.1.6). Catalysed by formyltetrahydrofolate dehydrogenase: 110441897.
10-Formyltetrahydrofolate => Tetrahydrofolate. L-Methionyl-tRNA + 10-Formyltetrahydrofolate <=> Tetrahydrofolate + N-Formylmethionyl-tRNA (R03940, EC 2.1.2.9). Catalysed by methionyl-tRNA formyltransferase: 110451462.
10-Formyltetrahydrofolate <=> Tetrahydrofolate. 10-Formyltetrahydrofolate + 5'-Phosphoribosylglycinamide <=> Tetrahydrofolate + 5'-Phosphoribosyl-N-formylglycinamide (R04325, EC 2.1.2.2). Catalysed by phosphoribosylamine--glycine ligase / phosphoribosylglycinamide formyltransferase / phosphoribosylformylglycinamidine cyclo-ligase: 110459783.
10-Formyltetrahydrofolate <=> Tetrahydrofolate. 10-Formyltetrahydrofolate + 1-(5'-Phosphoribosyl)-5-amino-4-imidazolecarboxamide <=> Tetrahydrofolate + 1-(5'-Phosphoribosyl)-5-formamido-4-imidazolecarboxamide (R04560, EC 2.1.2.3). Catalysed by phosphoribosylaminoimidazolecarboxamide formyltransferase / IMP cyclohydrolase: 110460844.
Folate => Tetrahydrofolate. Tetrahydrofolate + 2 NAD+ <=> Folate + 2 NADH + 2 H+ (R00937, EC 1.5.1.3). Catalysed by dihydrofolate reductase: 110466917, 110466922, 110447015.
Folate => Tetrahydrofolate. Tetrahydrofolate + 2 NADP+ <=> Folate + 2 NADPH + 2 H+ (R00940, EC 1.5.1.3). Catalysed by dihydrofolate reductase: 110466917, 110466922, 110447015.
Folate <=> Dihydrofolate. Dihydrofolate + NAD+ <=> Folate + NADH + H+ (R02235, EC 1.5.1.3). Catalysed by dihydrofolate reductase: 110466917, 110466922, 110447015.
Folate <=> Dihydrofolate. Dihydrofolate + NADP+ <=> Folate + NADPH + H+ (R02236, EC 1.5.1.3). Catalysed by dihydrofolate reductase: 110466917, 110466922, 110447015.

[Modules complete in this genome]
Methionine degradation (M00035)
C1-unit interconversion, eukaryotes (M00141)
Cysteine biosynthesis, homocysteine + serine => cysteine (M00338)
Betaine biosynthesis, choline => betaine (M00555)
Glycine cleavage system (M00621)
